N-acetylneuraminate metabolism in Streptomyces olivochromogenes

Class: Amino-sugar metabolism. Proteins placed by automatic annotation (unreviewed entries).

Member: N-acylneuraminate cytidylyltransferase (EC 2.7.7.43). Genes: SO3561_07216 (A0A250VNB0)
  an N-acylneuraminate + CTP = a CMP-N-acyl-beta-neuraminate + diphosphate [RHEA:11344]
